L-alanine degradation via transaminase pathway in Varanus komodoensis

Class: Amino-acid degradation. Proteins placed by automatic annotation (unreviewed entries).

Sub-pathway: pyruvate from L-alanine
Step 1 of 1: alanine transaminase (EC 2.6.1.2). Genes: ENSVKKG00000002884.1 (A0A8D2IXM7), GPT2 (A0A8D2IYE9)
  L-alanine + 2-oxoglutarate = pyruvate + L-glutamate [RHEA:19453]
